Organism: Streptomyces cyaneochromogenes. Proteins placed by automatic annotation (unreviewed entries).

Sub-pathway: ppGpp from GTP
Step 1 of 2: GTP diphosphokinase (EC 2.7.6.5). Genes: EJ357_08335 (A0A3Q9EPZ3)
  GTP + ATP = guanosine 3'-diphosphate 5'-triphosphate + AMP [RHEA:22088]

Pathway: ppGpp biosynthesis (purine metabolism) in Streptomyces cyaneochromogenes.
